Lactobacillus silagincola strain IWT5 (Tjmoutinho/Lactobacillus): Phenylalanine, tyrosine and tryptophan biosynthesis
Organism: Secundilactobacillus silagincola
13 reactions and 14 genes.
The model file names no subsystems; reactions are grouped by the subsystem or pathway that their identifiers have in BiGG, VMH, KEGG or MetaCyc, so a group may be only a fragment of its pathway.

- ATP + Shikimate <=> ADP + H+ + 3-phosphoshikimate in the cytosol. ATP:shikimate 3-phosphotransferase (EC 2.7.1.71), encoded by 1714681_._3_._peg_._1403.
- 5-O--1-Carboxyvinyl-3-phosphoshikimate => Phosphate + Chorismate in the cytosol. 5-O-(1-Carboxyvinyl)-3-phosphoshikimate phosphate-lyase (chorismate-forming) (EC 4.2.3.5), encoded by 1714681_._3_._peg_._1406.
- L-Glutamine + Chorismate => Pyruvate + L-Glutamate + H+ + Anthranilate in the cytosol. Chorismate pyruvate-lyase (amino-accepting) (EC 4.1.3.27), encoded by 1714681_._3_._peg_._1320 and 1714681_._3_._peg_._1321.
- Anthranilate + PRPP => PPi + H+ + N-5-phosphoribosyl-anthranilate in the cytosol. N-(5-Phospho-D-ribosyl)anthranilate:pyrophosphate phosphoribosyl-transferase (EC 2.4.2.18), encoded by 1714681_._3_._peg_._1322.
- N-5-phosphoribosyl-anthranilate <=> 1-(2-carboxyphenylamino)-1-deoxyribulose 5-phosphate in the cytosol. N-(5-Phospho-beta-D-ribosyl)anthranilate ketol-isomerase (EC 5.3.1.24), encoded by 1714681_._3_._peg_._1324.
- H+ + 1-(2-carboxyphenylamino)-1-deoxyribulose 5-phosphate => H2O + CO2 + Indoleglycerol phosphate in the cytosol. 1-(2-Carboxyphenylamino)-1-deoxy-D-ribulose-5-phosphate carboxy-lyase(cyclizing) (EC 4.1.1.48), encoded by 1714681_._3_._peg_._1323.
- Indoleglycerol phosphate <=> Glyceraldehyde3-phosphate + indol in the cytosol. (1S,2R)-1-C-(indol-3-yl)glycerol 3-phosphate D-glyceraldehyde-3-phosphate-lyase (EC 4.1.2.8, 4.2.1.20), encoded by (1714681_._3_._peg_._1325 and 1714681_._3_._peg_._1326) or 1714681_._3_._peg_._332.
- L-Serine + indol => H2O + L-Tryptophan in the cytosol. L-serine hydro-lyase (adding indole; L-tryptophan-forming) (EC 4.2.1.122, 4.2.1.20), encoded by (1714681_._3_._peg_._1325 and 1714681_._3_._peg_._1326) or 1714681_._3_._peg_._332.
- NH3 + Chorismate => H2O + Pyruvate + H+ + Anthranilate in the cytosol. chorismate pyruvate-lyase (amino-accepting; anthranilate-forming) (EC 4.1.3.27), encoded by 1714681_._3_._peg_._1320 and 1714681_._3_._peg_._1321.
- Oxaloacetate + Pretyrosine <=> L-Aspartate + Prephenate in the cytosol. L-arogenate:2-oxoglutarate aminotransferase (EC 2.6.1.57, 2.6.1.78), encoded by 1714681_._3_._peg_._472.
- H2O + Phosphoenolpyruvate + D-Erythrose4-phosphate => Phosphate + DAHP in the cytosol. Phosphoenolpyruvate:D-erythrose-4-phosphate C-(1-carboxyvinyl)transferase (phosphate hydrolysing, 2-carboxy-2-oxoethyl-forming) (EC 2.5.1.54, 4.1.2.15), encoded by 1714681_._3_._peg_._1317.
- DAHP => Phosphate + 5-Dehydroquinate in the cytosol. 2-Dehydro-3-deoxy-D-arabino-heptonate 7-phosphate phosphate-lyase (cyclyzing) (EC 4.2.3.4), encoded by 1714681_._3_._peg_._1316.
- 5-Dehydroquinate => H2O + 3-Dehydroshikimate in the cytosol. 3-Dehydroquinate hydro-lyase (EC 4.2.1.10), encoded by 1714681_._3_._peg_._1364.